Phytoene biosynthesis in Kwoniella mangroviensis CBS 10435

Class: Carotenoid biosynthesis. Proteins placed by automatic annotation (unreviewed entries).

Sub-pathway: all-trans-phytoene from geranylgeranyl diphosphate
Step 1 of 1: lycopene beta-cyclase (EC 5.5.1.19). Genes: L486_06601 (A0A1B9IJM3)
  gamma-carotene = all-trans-beta-carotene [RHEA:32239]
  all-trans-lycopene = gamma-carotene [RHEA:32219]
